28 > 1 > 1 > 9 > 3
Solanum tuberosum, MapMan bin assignment (Mercator4 v7, UniTato)

Identifier: 28.1.1.9.3
Parent bin: Plant reproduction > gametogenesis > male gametophyt > tapetum development

Genes assigned to this bin (1):
- Soltu.DM.10G000860
